Organism: Populus trichocarpa
Source: MapMan bin assignment (PLAZA 5.0)

Genes assigned to this bin (2):
- LOC18094947 (COP9 signalosome complex subunit 2)
- LOC7488179 (COP9 signalosome complex subunit 2)

MapMan bin: Protein homeostasis > ubiquitin-proteasome system > ubiquitin-fold protein deconjugation > RUB deconjugation > COP9 signalosome complex > component CSN2
Identifier: 19.2.3.3.1.2
Parent bin: Protein homeostasis > ubiquitin-proteasome system > ubiquitin-fold protein deconjugation > RUB deconjugation > COP9 signalosome complex
